Pyruvate metabolism in Chryseobacterium piscicola DSM 21068
Subsystem of EMBL GEMs Chryseobacterium piscicola DSM 21068, a genome-scale metabolic model of Chryseobacterium piscicola DSM 21068. It holds 3 reactions and 2 genes.
The model file names no subsystems; reactions are grouped by the subsystem or pathway that their identifiers have in BiGG, VMH, KEGG or MetaCyc, so a group may be only a fragment of its pathway.

1. Acetyl-CoA synthetase, EC 6.2.1.1
   Acetate + ATP + CoA => Acetyl-CoA + AMP + Diphosphate  (cytosol)
   Genes: WP_076450761.1

2. Aldose reductase (acetol)
   Acetol + H+ + NADPH => (S)-Propane-1,2-diol + NADP+  (cytosol)

3. (S)-Malate:(acceptor) oxidoreductase, EC 1.1.5.4
   FAD + L-Malate => FADH2 + Oxaloacetate  (cytosol)
   Genes: WP_076451746.1

Genes: WP_076450761.1, WP_076451746.1